Pathway: Glycerolipid metabolism - Methylobacillus flagellatus
KEGG pathway mfa00561
Organism: Methylobacillus flagellatus (Prokaryotes > Bacteria > Betaproteobacteria > Methylobacillus)
The steps and any description are KEGG's general ones. This genome's genes are matched to them by orthology.
Class: Metabolism > Lipid metabolism

## Reactions
- 1-Acyl-sn-glycerol 3-phosphate => Phosphatidate. Phosphatidate + CoA <=> 1-Acyl-sn-glycerol 3-phosphate + Acyl-CoA (R02241, EC 2.3.1.51). Catalysed by 1-acyl-sn-glycerol-3-phosphate acyltransferase: Mfla_0642, Mfla_0468.
- Acyl phosphate + sn-Glycerol 3-phosphate => 1-Acyl-sn-glycerol 3-phosphate. Acyl phosphate + sn-Glycerol 3-phosphate <=> 1-Acyl-sn-glycerol 3-phosphate + Orthophosphate (R12241, EC 2.3.1.275). Catalysed by acyl phosphate:glycerol-3-phosphate acyltransferase: Mfla_2327.
- 1,2-Diacyl-sn-glycerol => Phosphatidate. ATP + 1,2-Diacyl-sn-glycerol <=> ADP + Phosphatidate (R02240, EC 2.7.1.107). Catalysed by diacylglycerol kinase (ATP): Mfla_0788.
- Glycerone => Glycerone phosphate. Phosphoenolpyruvate + Glycerone <=> Pyruvate + Glycerone phosphate (R01012, EC 2.7.1.121). Catalysed by phosphoenolpyruvate---glycerone phosphotransferase subunit DhaK: Mfla_0960, Mfla_1104; phosphoenolpyruvate---glycerone phosphotransferase subunit DhaL: Mfla_0961, Mfla_1105.
- Glycerol <=> D-Glyceraldehyde. Glycerol + NADP+ <=> D-Glyceraldehyde + NADPH + H+ (R01041, EC 1.1.1.2). Catalysed by alcohol dehydrogenase (NADP+): Mfla_2206.
- Acyl-[acyl-carrier protein] => Acyl phosphate. Acyl-[acyl-carrier protein] + Orthophosphate <=> Acyl phosphate + Acyl-carrier protein (R12240, EC 2.3.1.274). Catalysed by phosphate acyltransferase: Mfla_1508.
